RNA degradation - Abyssogena phaseoliformis symbiont
KEGG pathway aphf03018
Organism: Abyssogena phaseoliformis symbiont (Prokaryotes > Bacteria > other Gammaproteobacteria > unclassified Gammaproteobacteria)
Genes are placed on KEGG's reference pathway by orthology. The organism may not use every step.
Class: Genetic Information Processing > Folding, sorting and degradation

The correct processing, quality control and turnover of cellular RNA molecules are critical to many aspects in the expression of genetic information. In eukaryotes, two major pathways of mRNA decay exist and both pathways are initiated by poly(A) shortening of the mRNA. In the 5' to 3' pathway, this is followed by decapping which then permits the 5' to 3' exonucleolytic degradation of transcripts. In the 3' to 5' pathway, the exosome, a large multisubunit complex, plays a key role. The exosome exists in archaeal cells, too. In bacteria, endoribonuclease E, a key enzyme involved in RNA decay and processing, organizes a protein complex called degradosome. RNase E or R interacts with the phosphate-dependent exoribonuclease polynucleotide phosphorylase, DEAD-box helicases, and additional factors in the RNA-degrading complex.

Genes
* rne (CVPH_0406): ribonuclease E [K08300; EC 3.1.26.12]
* eno (CVPH_0300): enolase [K01689; EC 4.2.1.11]
* pnp (CVPH_0439): polyribonucleotide nucleotidyltransferase [K00962; EC 2.7.7.8]
* rhlE (CVPH_1307): ATP-dependent RNA helicase RhlE [K11927; EC 5.6.2.7]
* rnr (CVPH_0675): ribonuclease R [K12573; EC 3.1.13.1]
* deaD (CVPH_1143): ATP-dependent RNA helicase DeaD [K05592; EC 5.6.2.7]
* rho (CVPH_0762): transcription termination factor Rho [K03628]
* dnaK (CVPH_0302): molecular chaperone DnaK [K04043]
* groEL (CVPH_0636): chaperonin GroEL [K04077; EC 5.6.1.7]
* ppk (CVPH_1167): polyphosphate kinase [K22468; EC 2.7.4.34]
* pcnB (CVPH_0759): poly(A) polymerase [K00970; EC 2.7.7.19]
